TRNA-queuosine biosynthesis in Pyramidobacter porci

Class: tRNA modification. Proteins placed by automatic annotation (unreviewed entries).

Member: preQ1 synthase (EC 1.7.1.13). Genes: queF (FYJ74_11390, A0A6L5YEB6)
  7-aminomethyl-7-carbaguanine + 2 NADP(+) = 7-cyano-7-carbaguanine + 2 NADPH + 3 H(+) [RHEA:13409]
Member: tRNA-guanosine(34) preQ1 transglycosylase (EC 2.4.2.29). Genes: tgt (FYJ74_05495, A0A6L5YAZ7)
  7-aminomethyl-7-carbaguanine + guanosine(34) in tRNA = 7-aminomethyl-7-carbaguanosine(34) in tRNA + guanine [RHEA:24104]
Member: S-adenosylmethionine:tRNA ribosyltransferase-isomerase (EC 2.4.99.17). Genes: queA (FYJ74_00035, A0A6L5Y833)
  7-aminomethyl-7-carbaguanosine(34) in tRNA + S-adenosyl-L-methionine = epoxyqueuosine(34) in tRNA + adenine + L-methionine + 2 H(+) [RHEA:32155]
Member: epoxyqueuosine reductase (EC 1.17.99.6). Genes: FYJ74_01135 (A0A6L5Y9I7)
  epoxyqueuosine(34) in tRNA + AH2 = queuosine(34) in tRNA + A + H2O [RHEA:32159]
